Organism: Trifolium pratense
Source: MapMan bin assignment (PLAZA 5.0)

Genes assigned to this bin (1):
- TPR.G26381

MapMan bin: DNA damage response > interstrand crosslink (ICL) repair > dsDNA helicase (FANCJ)
Identifier: 14.8.2
Parent bin: DNA damage response > interstrand crosslink (ICL) repair
